Phosphatidylethanolamine biosynthesis in Desulfosporosinus meridiei DSM 13257

Class: Phospholipid metabolism. Proteins placed by automatic annotation (unreviewed entries).

Sub-pathway: phosphatidylethanolamine from CDP-diacylglycerol
Step 2 of 2: phosphatidylserine decarboxylase (EC 4.1.1.65). Genes: psd (Desmer_3560, J7IUJ7)
  a 1,2-diacyl-sn-glycero-3-phospho-L-serine + H(+) = a 1,2-diacyl-sn-glycero-3-phosphoethanolamine + CO2 [RHEA:20828]
